Organism: Mycolicibacterium alvei. Proteins placed by automatic annotation (unreviewed entries).

Sub-pathway: isopentenyl diphosphate from 1-deoxy-D-xylulose 5-phosphate
Step 1 of 6: 1-deoxy-D-xylulose-5-phosphate reductoisomerase (EC 1.1.1.267). Genes: dxr (MALV_14260, A0A6N4URZ6)
  2-C-methyl-D-erythritol 4-phosphate + NADP(+) = 1-deoxy-D-xylulose 5-phosphate + NADPH + H(+) [RHEA:13717]
Step 2 of 6: 2-C-methyl-D-erythritol 4-phosphate cytidylyltransferase (EC 2.7.7.60). Genes: ispD (MALV_41850, A0A6N4UW00)
  2-C-methyl-D-erythritol 4-phosphate + CTP + H(+) = 4-CDP-2-C-methyl-D-erythritol + diphosphate [RHEA:13429]
Step 3 of 6: 4-(cytidine 5'-diphospho)-2-C-methyl-D-erythritol kinase (EC 2.7.1.148). Genes: ispE (MALV_47020, A0A6N4V137)
  4-CDP-2-C-methyl-D-erythritol + ATP = 4-CDP-2-C-methyl-D-erythritol 2-phosphate + ADP + H(+) [RHEA:18437]
Step 4 of 6: 2-C-methyl-D-erythritol 2,4-cyclodiphosphate synthase (EC 4.6.1.12). Genes: ispF (MALV_41860, A0A6N4V064)
  4-CDP-2-C-methyl-D-erythritol 2-phosphate = 2-C-methyl-D-erythritol 2,4-cyclic diphosphate + CMP [RHEA:23864]
Step 5 of 6: (E)-4-hydroxy-3-methylbut-2-enyl-diphosphate synthase (flavodoxin) (EC 1.17.7.3). Genes: ispG (MALV_14240, A0A6N4UPC0)
  (2E)-4-hydroxy-3-methylbut-2-enyl diphosphate + oxidized [flavodoxin] + H2O + 2 H(+) = 2-C-methyl-D-erythritol 2,4-cyclic diphosphate + reduced [flavodoxin] [RHEA:43604]
Step 6 of 6: 4-hydroxy-3-methylbut-2-enyl diphosphate reductase (EC 1.17.7.4). Genes: ispH (MALV_48620, A0A6N4V1J2)
  isopentenyl diphosphate + 2 oxidized [2Fe-2S]-[ferredoxin] + H2O = (2E)-4-hydroxy-3-methylbut-2-enyl diphosphate + 2 reduced [2Fe-2S]-[ferredoxin] + 2 H(+) [RHEA:24488]
  dimethylallyl diphosphate + 2 oxidized [2Fe-2S]-[ferredoxin] + H2O = (2E)-4-hydroxy-3-methylbut-2-enyl diphosphate + 2 reduced [2Fe-2S]-[ferredoxin] + 2 H(+) [RHEA:24825]

Pathway: isopentenyl diphosphate biosynthesis via DXP pathway (isoprenoid biosynthesis) in Mycolicibacterium alvei.
